Organism: Pantoea wallisii. Proteins placed by automatic annotation (unreviewed entries).

Other members. Genes: HA48_09370 (A0A1X1D9Z9)

Pathway: nitrate reduction (assimilation) (nitrogen metabolism) in Pantoea wallisii.
